# Phenylalanine, tyrosine and tryptophan biosynthesis - Candidatus Annandia adelgestsuga
KEGG pathway aade00400
Organism: Candidatus Annandia adelgestsuga (Prokaryotes > Bacteria > Enterobacteria > Annandia)
The steps and any description are KEGG's general ones. This genome's genes are matched to them by orthology.
Only part of this genome's gene assignments is listed here.
Class: Metabolism > Amino acid metabolism

Shikimate pathway, phosphoenolpyruvate + erythrose-4P => chorismate (module M00022, complete in this genome)
1. Phosphoenolpyruvate + D-Erythrose 4-phosphate => 2-Dehydro-3-deoxy-D-arabino-heptonate 7-phosphate. Phosphoenolpyruvate + D-Erythrose 4-phosphate + H2O <=> 2-Dehydro-3-deoxy-D-arabino-heptonate 7-phosphate + Orthophosphate (R01826, EC 2.5.1.54). Catalysed by 3-deoxy-7-phosphoheptulonate synthase: aroF (C3B56_00021).
2. 2-Dehydro-3-deoxy-D-arabino-heptonate 7-phosphate => 3-Dehydroquinate. 2-Dehydro-3-deoxy-D-arabino-heptonate 7-phosphate <=> 3-Dehydroquinate + Orthophosphate (R03083, EC 4.2.3.4). Catalysed by 3-dehydroquinate synthase: aroB (C3B56_00176).
3. 3-Dehydroquinate <=> 3-Dehydroshikimate. 3-Dehydroquinate <=> 3-Dehydroshikimate + H2O (R03084, EC 4.2.1.10). Catalysed by 3-dehydroquinate dehydratase II: aroQ (C3B56_00191).
4. 3-Dehydroshikimate <=> Shikimate. Shikimate + NADP+ <=> 3-Dehydroshikimate + NADPH + H+ (R02413, EC 1.1.1.25). Catalysed by shikimate dehydrogenase: aroE (C3B56_00073).
5. Shikimate => Shikimate 3-phosphate. ATP + Shikimate <=> ADP + Shikimate 3-phosphate (R02412, EC 2.7.1.71). Catalysed by shikimate kinase: aroL (C3B56_00306).
6. Shikimate 3-phosphate <=> 5-O-(1-Carboxyvinyl)-3-phosphoshikimate. Phosphoenolpyruvate + Shikimate 3-phosphate <=> Orthophosphate + 5-O-(1-Carboxyvinyl)-3-phosphoshikimate (R03460, EC 2.5.1.19). Catalysed by 3-phosphoshikimate 1-carboxyvinyltransferase: aroA (C3B56_00037).
7. 5-O-(1-Carboxyvinyl)-3-phosphoshikimate => Chorismate. 5-O-(1-Carboxyvinyl)-3-phosphoshikimate <=> Chorismate + Orthophosphate (R01714, EC 4.2.3.5). Catalysed by chorismate synthase: aroC (C3B56_00217).

Phenylalanine biosynthesis, chorismate => phenylpyruvate => phenylalanine (module M00024, partly present)
1. Chorismate <=> Prephenate (R01715, EC 5.4.99.5). Catalysed by chorismate mutase / prephenate dehydratase: pheA (C3B56_00023); chorismate mutase / prephenate dehydrogenase: tyrA (C3B56_00022).
2. Prephenate => Phenylpyruvate. Prephenate <=> Phenylpyruvate + H2O + CO2 (R01373, EC 4.2.1.51). Catalysed by chorismate mutase / prephenate dehydratase: pheA.
3. Phenylpyruvate <=> L-Phenylalanine. Reaction R00694.

Further reactions
- Chorismate => Anthranilate. Chorismate + Ammonia <=> Anthranilate + Pyruvate + H2O (R00985, EC 4.1.3.27). Catalysed by anthranilate synthase component I: trpE (C3B56_00331); anthranilate synthase component II: trpG (C3B56_00332).
- Chorismate => Anthranilate. Chorismate + L-Glutamine <=> Anthranilate + Pyruvate + L-Glutamate (R00986, EC 4.1.3.27). Catalysed by anthranilate synthase component I: trpE; anthranilate synthase component II: trpG.
- N-(5-Phospho-D-ribosyl)anthranilate <=> 1-(2-Carboxyphenylamino)-1-deoxy-D-ribulose 5-phosphate (R03509, EC 5.3.1.24). Catalysed by indole-3-glycerol phosphate synthase / phosphoribosylanthranilate isomerase: trpC (C3B56_00333).
- 1-(2-Carboxyphenylamino)-1-deoxy-D-ribulose 5-phosphate <=> Indoleglycerol phosphate. 1-(2-Carboxyphenylamino)-1-deoxy-D-ribulose 5-phosphate <=> Indoleglycerol phosphate + CO2 + H2O (R03508, EC 4.1.1.48). Catalysed by indole-3-glycerol phosphate synthase / phosphoribosylanthranilate isomerase: trpC.
- Prephenate <=> 3-(4-Hydroxyphenyl)pyruvate. Prephenate + NAD+ <=> 3-(4-Hydroxyphenyl)pyruvate + CO2 + NADH + H+ (R01728, EC 1.3.1.12). Catalysed by chorismate mutase / prephenate dehydrogenase: tyrA.
- L-Arogenate => L-Phenylalanine. L-Arogenate <=> L-Phenylalanine + H2O + CO2 (R00691, EC 4.2.1.51). Catalysed by chorismate mutase / prephenate dehydratase: pheA.

Modules complete in this genome
- Shikimate pathway, phosphoenolpyruvate + erythrose-4P => chorismate (M00022)
